# Chromatin organisation > histone chaperone activities > CAF1 histone chaperone complex > CAF1b/FAS2 component

Organism: Chondrus crispus
Source: MapMan bin assignment (Mercator4 X4, Ensembl Plants 39)

Genes assigned to this bin (1):
- CHC_T00010128001 (Nucleosome/chromatin assembly complex proteins)

Identifier: 12.2.1.2
Parent bin: Chromatin organisation > histone chaperone activities > CAF1 histone chaperone complex
